Target: Bud23
Organism: Rattus norvegicus (translated from human by orthology)
Evidence: text mining, prediction, high-throughput screens or automatic expansion of pathway diagrams; not curated as such by hand
Identifier: B1H275

Text-mined or predicted regulation:
1. Transcription factors without a cited paper, each regulates transcription of Bud23: Egr1, Ets1, Fos, Foxa1, Gata3, Zfp263 [PAZAR, DoRothEA confidence D]